EMBL GEMs Erwinia mallotivora BT MARDI, a genome-scale metabolic model of Erwinia mallotivora BT MARDI: subsystems with one or two reactions
The model file names no subsystems; reactions are grouped by the subsystem or pathway that their identifiers have in BiGG, VMH, KEGG or MetaCyc, so a group may be only a fragment of its pathway.

Urea cycle and metabolism of amino groups
- 4-Aminobutanal + H2O + NADP+ => 4-Aminobutanoate + 2 H+ + NADPH in the cytosol. 4-Aminobutyraldehyde:NAD+ oxidoreductase (EC 1.2.1.3), encoded by WP_034941847.1.

Tyrosine metabolism
- H2O + NAD+ + 2-Hydroxy-5-carboxymethylmuconate-Semialdehyde => 2 H+ + NADH + 5-Carboxymethyl-2-hydroxymuconate in the cytosol. 4 carboxy 2 hydroxymuconate 6 semialdehyde dehydrogenase (EC 1.2.1.60), no gene assigned.
- 2-Hydroxyhepta-2-4-dienedioate <=> 2-Oxohept-3-ene-1,7-dioate in the cytosol. 2-hydroxyhepta-2,4-diene-1,7-dioate isomerase, encoded by OCH36_RS22660 or gatZ.

Aminosugars metabolism
- N-Acetyl-D-glucosamine 6-phosphate <=> N-Acetyl-D-glucosamine 1-phosphate in the cytosol. Phosphoacetylglucosamine mutase (EC 5.4.2.3), no gene assigned.

Vitamins and Cofactor Biosynthesis
- CoA + H2O => 2 H+ + Pantetheine 4'-phosphate + Adenosine 3',5'-bisphosphate in the cytosol. Acyl Carrier Protein Synthase (EC 3.6.1.-), encoded by WP_034933182.1.

Redox Metabolism
- Formaldehyde + H2O + NAD+ => Formate + 2 H+ + NADH in the cytosol. Aldehyde dehydrogenase  formaldehyde  NAD (EC 1.2.1.46), encoded by OCH36_RS20850 or WP_034939246.1.

ATP-driven transport
- ATP [cytosol] + H2O [cytosol] + L-Arginine [extracellular space] => ADP [cytosol] + L-Arginine [cytosol] + H+ [cytosol] + Phosphate [cytosol]. L-arginine transport via ABC system (EC 3.6.3.21), encoded by (hisP and WP_034938144.1 and WP_034938147.1 and WP_034938149.1) or (artQ and artM and WP_034941243.1 and WP_071995067.1).
- ATP [cytosol] + H2O [cytosol] + L-Lysine [extracellular space] => ADP [cytosol] + H+ [cytosol] + L-Lysine [cytosol] + Phosphate [cytosol]. L-lysine transport via ABC system (EC 3.6.3.21), encoded by hisP and WP_034938144.1 and WP_034938147.1 and WP_034938149.1.

Urea cycle/amino group metabolism
- L-Arginine + H2O => Ornithine + Urea in the cytosol. Arginase (EC 3.5.3.1), encoded by WP_034935856.1.

ARG transport
- Ornithine [cytosol] + L-Arginine [extracellular space] <=> L-Arginine [cytosol] + Ornithine [extracellular space]. Arginine/ornithine antiporter, encoded by WP_084276171.1.

Glycine, serine and threonine metabolism
- Betaine aldehyde + H2O + NAD+ => Glycine betaine + 2 H+ + NADH in the cytosol. Betaine-aldehyde dehydrogenase (EC 1.2.1.8), encoded by betB.
- Hydrogen sulfide + L-Serine => L-Cysteine + H2O in the cytosol. L-cysteine (EC 4.2.1.22), encoded by WP_052018715.1.

Alternate Carbon and Nitrogen source, Amines and Polyamines Metabolism
- Betaine aldehyde + H2O + NADP+ => Glycine betaine + 2 H+ + NADPH in the cytosol. Betaine-aldehyde dehydrogenase (EC 1.2.1.8), encoded by betB.

Other Amino Acid Metabolism
- Choline + NAD+ => Betaine aldehyde + H+ + NADH in the cytosol. Choline dehydrogenase (EC 1.1.1.1), encoded by betA or WP_034940966.1.

Nucleotides
- CMP + CTP <=> 2 CDP in the cytosol. Adenylate kinase, encoded by adk.
- CTP + DCMP <=> CDP + DCDP in the cytosol. Adenylate kinase, encoded by adk.

Aromatic Compounds Degradation, B Ketoadipate pathway
- 3-Dehydroshikimate => H2O + 3,4-Dihydroxybenzoate in the cytosol. Dehydroshikimate dehydratase (EC 4.2.1.118), encoded by WP_034935851.1.

Wood Ljungadhl Pathway
- CO2 + H+ + Ferredoxin (reduced form 4:2) => Formate + Ferredoxin (oxidized form 4:2) in the cytosol. Formate Dehydrogenase(Ferredoxin dependent), encoded by WP_034934312.1.

Energy Metabolism
- 2 Fe3+ [extracellular space] + Ubiquinol [cytosol] => 2 Fe2+ [extracellular space] + 2 H+ [extracellular space] + Ubiquinone [cytosol]. Quinon:iron(III) oxidoreductase, no gene assigned.

Iron uptake and metabolism
- 2 Flavodoxin semi oxidized + NADPH => 2 Flavodoxin reduced + H+ + NADP+ in the cytosol. Flavodoxin reductase (NADPH), encoded by (WP_034935247.1 and fldB) or (WP_034935247.1 and fldA).

Membrane bioenergetics
- FMN + H+ + NADPH => NADP+ + Flavin mononucleotide reduced in the cytosol. FMN reductase  NADPH dependent, encoded by WP_034941271.1.

Central Metabolism
- H+ + NADPH + Succinic semialdehyde <=> Gamma-hydroxybutyrate + NADP+ in the cytosol. Gamma-hydroxybutyrate dehydrogenase (NADPH) (EC 1.1.1.-, 1.1.1.), encoded by WP_034934066.1.
- Myo-Inositol + NAD+ => H+ + NADH + 2-Inosose in the cytosol. Inositol 2-dehydrogenase (EC 1.1.1.18), encoded by WP_034939095.1 or WP_034939755.1.

Putative Transporters
- D-Glucarate [extracellular space] + H+ [extracellular space] <=> D-Glucarate [cytosol] + H+ [cytosol]. D-glucarate transport via proton symport, reversible, encoded by OCH36_RS10810.

Glucan Metabolism
- 3 H2O + Beta-1,3/1,4-glucan (Barley, n=4, Glc beta1->3,4 Glc) => 4 D-Glucose in the cytosol. Glucan hydrolysis by beta-1,4- and beta-1,3 glucosidase, encoded by WP_034940629.1.
- 5 H2O + Beta-1,3/1,4-glucan (Barley, n=6, Glc beta1->3,4 Glc) => 6 D-Glucose in the cytosol. Glucan hydrolysis by beta-1,4- and beta-1,3 glucosidase, encoded by WP_034940629.1.

Glyoxylate and dicarboxylate metabolism
- Glycolate + O2 => Glyoxylate + Hydrogen peroxide in the cytosol. Glycolate oxidase (EC 1.1.3.15), encoded by WP_034936307.1.
- Glyoxylate + L-Serine <=> Glycine + Hydroxypyruvate in the cytosol. Serine-glyoxilate aminotransferase (EC 2.6.1.45), no gene assigned.

Calvin cycle/Pentose phosphate pathway
- (R)-S-Lactoylglutathione <=> Reduced glutathione + Methylglyoxal in the cytosol. Glyoxalase I; Ni-dependent (EC 4.4.1.5), encoded by WP_034936206.1.
- ATP + D-Ribulose 5-phosphate => ADP + H+ + D-Ribulose 1,5-bisphosphate in the cytosol. Phosphoribulokinase (EC 2.7.1.19), encoded by WP_034937885.1.

Purine metabolism
- Guanosine + H2O => Guanine + D-Ribose in the cytosol. Gnnuc (EC 3.2.2.8), encoded by WP_034936949.1.

Butanoate metabolism
- CO2 + H2O <=> H+ + Bicarbonate in the cytosol. HCO3 equilibration reaction (EC 4.2.1.1), encoded by can or WP_034939345.1 or WP_034939744.1 or OCH36_RS07255 or WP_071994990.1 (can also be spontaneous).

Laminarine Metabolism
- H2O + Laminaribiose => 2 D-Glucose in the cytosol. Laminaribiase, encoded by WP_034940629.1.

Polyprenyl Metabolism
- 2-C-methyl-D-erythritol 2,4-cyclodiphosphate + H+ => 1-hydroxy-2-methyl-2-(E)-butenyl 4-diphosphate + H2O in the cytosol. 2C-methyl-D-erythritol 2,4 cyclodiphosphate dehydratase, encoded by ispG.

Inositol phosphate metabolism
- D-Glucose 6-phosphate => 1D-myo-Inositol 1-phosphate in the cytosol. Myo Inositol 1 phosphate synthase (EC 5.5.1.4), encoded by WP_034940036.1.

Inositol Metabolism
- CoA + Malonate semialdehyde + NAD+ => Acetyl-CoA + CO2 + NADH in the cytosol. Methylmalonate-semialdehyde dehydrogenase (malonic semialdehyde) (EC 1.2.1.27), encoded by OCH36_RS07200.

Oxidoreduction of electron transfer metabolites
- 4.5 H+ [cytosol] + NADH [cytosol] + Ubiquinone-8 [cytosol] => NAD+ [cytosol] + Ubiquinol-8 [cytosol] + 3.5 H+ [extracellular space]. NADH dehydrogenase (ubiquinone-8 & 3.5 protons) (EC 1.6.5.3), encoded by nuoK and WP_034938092.1 and WP_034938095.1 and WP_034938101.1 and nuoJ and nuoI and nuoH and WP_034938106.1 and WP_034938107.1 and nuoE and nuoC and OCH36_RS02005 and OCH36_RS02010.
- H+ + NADPH + Succinyl-CoA <=> CoA + NADP+ + Succinic semialdehyde in the cytosol. Succinyl-coA reductase (NADPH) (EC 1.2.1.76), encoded by OCH36_RS03990.

Other
- H+ + Ammonia <=> Ammonium in the cytosol. Ammomnium proton dissociation, spontaneous (no gene).

Biomass and maintenance functions
- ATP + H2O => ADP + H+ + Phosphate in the cytosol. Nucleoside-triphosphatase (ATP) (EC 3.6.4.9), encoded by dnaK or ftsH or rsgA.
- ATP + H2O => ADP + H+ + Phosphate in the cytosol. ATP maintenance requirement (EC 3.6.1.15, 3.6.1.3, 3.6.1.5), spontaneous (no gene).

Nitrite metabolism
- Nitrate + Reduced thioredoxin => H2O + Nitrite + Oxidized thioredoxin in the cytosol. NTRARz, encoded by OCH36_RS13425.

ORN transport
- ATP [cytosol] + H2O [cytosol] + Ornithine [extracellular space] => ADP [cytosol] + H+ [cytosol] + Ornithine [cytosol] + Phosphate [cytosol]. Ornithine transport via ABC system (EC 3.6.3.21), encoded by hisP and WP_034938144.1 and WP_034938147.1 and WP_034938149.1.

Amino Acid Metabolism
- N2-Acetyl-L-ornithine + L-Glutamate <=> N-Acetyl-L-glutamate + Ornithine in the cytosol. Ornithine transacetylase (EC 2.3.1.35), encoded by WP_034941434.1.

Respiration
- ATP + Diphosphate => ADP + Inorganic triphosphate in the cytosol. Polyphosphate kinase, encoded by WP_034938324.1.
- ATP + Phosphate => ADP + Diphosphate in the cytosol. Polyphosphate kinase, encoded by WP_034938324.1.

Raffinose Metabolism
- H2O + Raffinose => D-Fructose + Melibiose in the cytosol. Raffinose hydrolyzing enzyme (EC 3.2.1.26), encoded by WP_034940592.1.

Alternate Carbon source
- H2O + Raffinose => D-Fructose + Melibiose in the periplasm. Raffinose hydrolase (EC 3.2.1.26), no gene assigned.

Carbon fixation
- O2 + D-Ribulose 1,5-bisphosphate => 2-Phosphoglycolate + 3-Phospho-D-glycerate + 2 H+ in the cytosol. Ribulose-bisphosphate carboxylase (EC 4.1.1.39), no gene assigned.

Secondary transporters
- H+ [extracellular space] + D-Sorbitol [extracellular space] => H+ [cytosol] + D-Sorbitol [cytosol]. D sorbitol transport in via proton symport, encoded by WP_034937857.1.

Cofactor and Prosthetic Group Metabolism
- Hydrogen peroxide + Reduced thioredoxin => 2 H2O + Oxidized thioredoxin in the cytosol. Hydrogen peroxide reductase (thioredoxin) (EC 1.11.1.16), encoded by (bcp and trxA) or (bcp and WP_034941845.1).

Glycine, serine, alanine, and threonine metabolism
- L-Allo-threonine => Acetaldehyde + Glycine in the cytosol. L-allo-Threonine Aldolase (EC 4.1.2.5), encoded by glyA or ltaE.
- L-Threonine => Acetaldehyde + Glycine in the cytosol. Threonine aldolase (EC 4.1.2.5), encoded by glyA or ltaE.

Thiamine metabolism
- H2O + Thiamin => 4-Amino-5-hydroxymethyl-2-methylpyrimidine + 4-Methyl-5-(2-hydroxyethyl)-thiazole + H+ in the cytosol. Thiaminase (EC 3.5.99.2), no gene assigned.

Tryptophan metabolism
- 2-Oxoglutarate + L-Tryptophan <=> L-Glutamate + Indolepyruvate in the cytosol. Tryptophan transaminase (EC 2.6.1.27), encoded by WP_034934463.1 or WP_034934994.1 or WP_034936997.1 or gsiC.

Transport, ABC system
- ATP [cytosol] + H2O [cytosol] + Urea [periplasm] => ADP [cytosol] + H+ [cytosol] + Phosphate [cytosol] + Urea [cytosol]. Urea transport via ABC system (periplasm), encoded by WP_034939673.1 and WP_034939676.1 and WP_034939679.1 and urtA and WP_034939716.1.

Nucleotides and nucleic acids
- 2 H2O + O2 + Urate => Allantoin + CO2 + Hydrogen peroxide in the cytosol. Uricase (EC 1.7.3.3), encoded by uraH and WP_034933902.1 and WP_034933979.1 and WP_034935945.1.